(R)-pantothenate biosynthesis in Streptomyces fungicidicus

Class: Cofactor biosynthesis. Proteins placed by automatic annotation (unreviewed entries).

Sub-pathway: (R)-pantoate from 3-methyl-2-oxobutanoate
Step 1 of 2: 3-methyl-2-oxobutanoate hydroxymethyltransferase (EC 2.1.2.11). Genes: panB (CNQ36_10015, A0A494UQR1)
  (6R)-5,10-methylene-5,6,7,8-tetrahydrofolate + 3-methyl-2-oxobutanoate + H2O = 2-dehydropantoate + (6S)-5,6,7,8-tetrahydrofolate [RHEA:11824]

Sub-pathway: beta-alanine from L-aspartate
Step 1 of 1: aspartate 1-decarboxylase (EC 4.1.1.11). Genes: panD (CNQ36_03370, A0A494UHC6)
  L-aspartate + H(+) = beta-alanine + CO2 [RHEA:19497]

Sub-pathway: (R)-pantothenate from (R)-pantoate and beta-alanine
Step 1 of 1: pantoate--beta-alanine ligase (AMP-forming) (EC 6.3.2.1). Genes: panC (CNQ36_19515, A0A494UPW0)
  (R)-pantoate + beta-alanine + ATP = (R)-pantothenate + AMP + diphosphate + H(+) [RHEA:10912]
